One subsystem of 1816684.3 (emmamglass/ProbioticsAndWomensHealth), a genome-scale metabolic model of Corynebacterium pacaense: 6 reactions and 8 genes.
The model file names no subsystems; reactions are grouped by the subsystem or pathway that their identifiers have in BiGG, VMH, KEGG or MetaCyc, so a group may be only a fragment of its pathway.
Gene identifiers with a prefix, such as lmd:METH_04445, appear to be sequence matches in KEGG and can belong to other species.

- 7,8-didemethyl-8-hydroxy-5-deazariboflavin + lactyl-(2)-diphospho-(5')-guanosine => 10-[(2S,3S,4R)-5-{[(1S)-1-carboxylatoethyl phosphonato]oxy}-2,3,4-trihydroxypentyl]-8-hydroxy- 2,4-dioxo-2H,3H,4H,10H-pyrimido[4,5-b]quinolin-3-ide + H+ + GMP in the cytosol. (2S)-Lactyl-2-Diphospho-5'-Guanosine:7,8-Didemethyl-8-Hydroxy-5-Deazariboflavin Lactylphosphotransferase (EC 2.7.8.28), encoded by lmd:METH_04445.
- Glycerone-phosphate + Glyceraldehyde3-phosphate <=> D-fructose-1,6-bisphosphate in the cytosol. Fructose-Bisphosphate Aldolase, Putative (EC 4.1.2.13), encoded by stp:Strop_4157 or cdx:CDES_12445.
- ATP + D-fructose-6-phosphate <=> D-fructose-1,6-bisphosphate + ADP + H+ in the cytosol. Phosphofructokinase (EC 2.7.1.11), encoded by cef:CE1348.
- H2O + D-fructose-1,6-bisphosphate <=> Phosphate + D-fructose-6-phosphate in the cytosol. Fructose-1,6-Bisphosphatase, Putative / D-Fructose-1,6-Bisphosphate 1-Phosphohydrolase, Putative / Fbpase, Putative (EC 3.1.3.11), encoded by cdx:CDES_04925.
- H4MPT + L-Serine <=> 5,10-Methylenetetrahydromethanopterin + H2O + Glycine in the cytosol. 5,10-methylenetetrahydromethanopterin:glycine hydroxymethyltransferase (EC 2.1.2.-, 2.1.2.1), encoded by aji:C0Z10_10315 or ccn:H924_04675.
- CoM-S-S-CoB + Dihydromethanophenazine <=> HTP + Methanophenazine + CoM in the cytosol. Coenzyme B:coenzyme M:methanophenazine oxidoreductase (EC 1.8.98.1), encoded by mmh:Mmah_0921.

Genes: cef:CE1348, lmd:METH_04445, stp:Strop_4157, cdx:CDES_12445, aji:C0Z10_10315, ccn:H924_04675, cdx:CDES_04925, mmh:Mmah_0921

Subsystem: Methane metabolism